One subsystem of EMBL GEMs Andreprevotia chitinilytica DSM 18519, a genome-scale metabolic model of Andreprevotia chitinilytica DSM 18519: 3 reactions and 4 genes.
The model file names no subsystems; reactions are grouped by the subsystem or pathway that their identifiers have in BiGG, VMH, KEGG or MetaCyc, so a group may be only a fragment of its pathway.

1. HPA permease
   H+ [periplasm] + 3 Hydroxyphenylacetic acid [periplasm] => H+ [cytosol] + 3 Hydroxyphenylacetic acid [cytosol]
   Genes: WP_035057355.1

2. HPA monooxygenase, EC 1.14.14.9
   H+ + NADH + O2 + 3 Hydroxyphenylacetic acid => H2O + NAD+ + 3-4-Dihydroxyphenylacetate  (cytosol)
   Genes: WP_035060188.1 and WP_035060190.1

3. Phenylacetic acid transport via outer membrane porin
   Phenylacetic acid [extracellular space] <=> Phenylacetic acid [periplasm]
   Genes: WP_035060495.1

Subsystem: Aromatic Acid Breakdown